Alpha-ribazole biosynthesis in Thermosipho japonicus

Class: Nucleoside biosynthesis. Proteins placed by automatic annotation (unreviewed entries).

Sub-pathway: alpha-ribazole from 5,6-dimethylbenzimidazole
Step 1 of 2: nicotinate-nucleotide--dimethylbenzimidazole phosphoribosyltransferase (EC 2.4.2.21). Genes: cobT (HNP65_001866, A0A841GN31), HNP65_001834 (A0A841GQ32)
  5,6-dimethylbenzimidazole + nicotinate beta-D-ribonucleotide = alpha-ribazole 5'-phosphate + nicotinate + H(+) [RHEA:11196]
